IMP biosynthesis via salvage pathway in Thermovirga lienii DSM 17291

Class: Purine metabolism. Proteins placed by automatic annotation (unreviewed entries).

Sub-pathway: IMP from hypoxanthine
Step 1 of 1: hypoxanthine phosphoribosyltransferase (EC 2.4.2.8). Genes: Tlie_0941 (G7V9X4)
  GMP + diphosphate = guanine + 5-phospho-alpha-D-ribose 1-diphosphate [RHEA:25424]
  IMP + diphosphate = hypoxanthine + 5-phospho-alpha-D-ribose 1-diphosphate [RHEA:17973]
